Glycolate biosynthesis in Pseudomonas frederiksbergensis

Class: Organic acid metabolism. Proteins placed by automatic annotation (unreviewed entries).

Sub-pathway: glycolate from 2-phosphoglycolate
Step 1 of 1: phosphoglycolate phosphatase (EC 3.1.3.18). Genes: BLL42_16520 (A0A1J0EMA8), BK666_21625 (A0A423JYF6)
  2-phosphoglycolate + H2O = glycolate + phosphate [RHEA:14369]
